MapMan bin: Secondary metabolism > terpenoids > carotenoid biosynthesis > carotenes > lycopene beta cyclase (LCY-b)
Species: Dioscorea dumetorum
Database: MapMan bin assignment (PLAZA 5.0)
Identifier: 9.1.6.1.6
Parent bin: Secondary metabolism > terpenoids > carotenoid biosynthesis > carotenes

Genes assigned to this bin (3):
- DDU049G0112
- DDU360G0006
- DDU739G0439
